Organism: Helicobacter bilis ATCC 43879. Proteins placed by automatic annotation (unreviewed entries).

Sub-pathway: chorismate from D-erythrose 4-phosphate and phosphoenolpyruvate
Step 2 of 7: 3-dehydroquinate synthase (EC 4.2.3.4). Genes: aroB (HRAG_00494, C3XEJ8)
  7-phospho-2-dehydro-3-deoxy-D-arabino-heptonate = 3-dehydroquinate + phosphate [RHEA:21968]
Step 3 of 7: 3-dehydroquinate dehydratase (EC 4.2.1.10). Genes: aroQ (HRAG_01476, C3XHD0)
  3-dehydroquinate = 3-dehydroshikimate + H2O [RHEA:21096]
Step 4 of 7: shikimate dehydrogenase (NADP(+)) (EC 1.1.1.25). Genes: aroE (HRAG_00992, C3XFZ6)
  shikimate + NADP(+) = 3-dehydroshikimate + NADPH + H(+) [RHEA:17737]
Step 5 of 7: shikimate kinase (EC 2.7.1.71). Genes: aroK (HRAG_01562, C3XHL6)
  shikimate + ATP = 3-phosphoshikimate + ADP + H(+) [RHEA:13121]
Step 6 of 7: 3-phosphoshikimate 1-carboxyvinyltransferase (EC 2.5.1.19). Genes: aroA (HRAG_01831, C3XIF6)
  3-phosphoshikimate + phosphoenolpyruvate = 5-O-(1-carboxyvinyl)-3-phosphoshikimate + phosphate [RHEA:21256]
Step 7 of 7: chorismate synthase (EC 4.2.3.5). Genes: aroC (HRAG_01268, C3XGS2)
  5-O-(1-carboxyvinyl)-3-phosphoshikimate = chorismate + phosphate [RHEA:21020]

Pathway: chorismate biosynthesis (metabolic intermediate biosynthesis) in Helicobacter bilis ATCC 43879.
